Organism: Chenopodium quinoa
Source: MapMan bin assignment (MapMan store resource 546)

Genes assigned to this bin (4):
aur62002506-ra, aur62011618-ra, aur62016433-ra, aur62023684-ra

MapMan bin: Secondary metabolism > phenolics > p-coumaroyl-CoA biosynthesis > phenylalanine ammonia lyase activity > substrate(PAL) adaptor of regulatory SCF ubiquitin ligase (KFB-PAL)
Identifier: 9.2.1.1.2
Parent bin: Secondary metabolism > phenolics > p-coumaroyl-CoA biosynthesis > phenylalanine ammonia lyase activity
